SRR22360817_bin.21 (ParkinsonLab/Chicken_microbiome): L-homocysteine biosynthesis
Organism: Candidatus Gallimonas intestinavium
3 reactions and 2 genes.

1. O-acetyl-L-homoserine:methanethiol 3-amino-3-carboxypropyltransferase (rxn00453_c0), EC 2.5.1.49
   MTTL + O-Acetyl-L-homoserine -> H+ + L-Methionine + Acetate  (cytosol)
   Genes: k141_164754_8285_9535
   KEGG R00651; MetaNetX MNXR95634

2. O-acetyl-L-homoserine:hydrogen sulfide S-(3-amino-3-carboxypropyl)transferase (rxn00952_c0), EC 2.5.1.49
   O-Acetyl-L-homoserine + H2S -> Acetate + Homocysteine  (cytosol)
   Genes: k141_164754_8285_9535
   KEGG R01287; MetaNetX MNXR95631

3. O3-acetyl-L-serine:thiosulfate 2-amino-2-carboxyethyltransferase (reducing, L-cysteine-forming) (rxn05733_c0), EC 2.5.1.49
   O-Acetyl-L-serine + H2S2O3 + trdrd -> H+ + Acetate + L-Cysteine + Sulfite + trdox  (cytosol)
   Genes: k141_164754_8285_9535 or k141_77532_4555_3641
   KEGG R04859; MetaNetX MNXR95636